Pathway: Pyruvate metabolism - Kocuria palustris
KEGG pathway kpl00620
Organism: Kocuria palustris (Prokaryotes > Bacteria > Actinomycetota > Kocuria)
Genes are placed on KEGG's reference pathway by orthology. The organism may not use every step.
Class: Metabolism > Carbohydrate metabolism

## Pyruvate oxidation, pyruvate => acetyl-CoA (module M00307, complete in this genome)
1. Pyruvate + Thiamin diphosphate => 2-(alpha-Hydroxyethyl)thiamine diphosphate. Pyruvate + Thiamin diphosphate <=> 2-(alpha-Hydroxyethyl)thiamine diphosphate + CO2 (R00014, EC 1.2.4.1). Catalysed by pyruvate dehydrogenase E1 component: KPaMU14_04725.
2. 2-(alpha-Hydroxyethyl)thiamine diphosphate + Enzyme N6-(lipoyl)lysine <=> [Dihydrolipoyllysine-residue acetyltransferase] S-acetyldihydrolipoyllysine + Thiamin diphosphate (R03270, EC 1.2.4.1). Catalysed by pyruvate dehydrogenase E1 component: KPaMU14_04725.
3. [Dihydrolipoyllysine-residue acetyltransferase] S-acetyldihydrolipoyllysine <=> Acetyl-CoA + Enzyme N6-(dihydrolipoyl)lysine. Acetyl-CoA + Enzyme N6-(dihydrolipoyl)lysine <=> CoA + [Dihydrolipoyllysine-residue acetyltransferase] S-acetyldihydrolipoyllysine (R02569, EC 2.3.1.12). Catalysed by pyruvate dehydrogenase E2 component (dihydrolipoyllysine-residue acetyltransferase): KPaMU14_07105.
- Alternative to steps 1-3: Pyruvate => Acetyl-CoA. Pyruvate + CoA + NAD+ <=> Acetyl-CoA + CO2 + NADH + H+ (R00209, EC 1.2.1.104). Catalysed by pyruvate dehydrogenase E1 component: KPaMU14_04725; dihydrolipoyl dehydrogenase: KPaMU14_07100; pyruvate dehydrogenase E2 component (dihydrolipoyllysine-residue acetyltransferase): KPaMU14_07105.
4. Enzyme N6-(dihydrolipoyl)lysine <=> Enzyme N6-(lipoyl)lysine. Enzyme N6-(dihydrolipoyl)lysine + NAD+ <=> Enzyme N6-(lipoyl)lysine + NADH + H+ (R07618, EC 1.8.1.4). Catalysed by dihydrolipoyl dehydrogenase: KPaMU14_07100.

## Phosphate acetyltransferase-acetate kinase pathway, acetyl-CoA => acetate (module M00579, complete in this genome)
1. Acetyl-CoA <=> Acetyl phosphate. Acetyl-CoA + Orthophosphate <=> CoA + Acetyl phosphate (R00230, EC 2.3.1.8). Catalysed by phosphate acetyltransferase: KPaMU14_11710.
2. Acetyl phosphate <=> Acetate. ATP + Acetate <=> ADP + Acetyl phosphate (R00315, EC 2.7.2.1). Catalysed by acetate kinase: KPaMU14_11715.

## Further reactions
- Oxaloacetate <=> (S)-Malate. (S)-Malate + NAD+ <=> Oxaloacetate + NADH + H+ (R00342, EC 1.1.1.37). Catalysed by malate dehydrogenase: KPaMU14_07045.
- Pyruvate <=> Phosphoenolpyruvate. ATP + Pyruvate + H2O <=> AMP + Phosphoenolpyruvate + Orthophosphate (R00199, EC 2.7.9.2). Catalysed by pyruvate, water dikinase: KPaMU14_05370.
- Phosphoenolpyruvate => Pyruvate. ATP + Pyruvate <=> ADP + Phosphoenolpyruvate (R00200, EC 2.7.1.40). Catalysed by pyruvate kinase: KPaMU14_06010.
- Acetyl phosphate => Acetate. Acetyl phosphate + H2O <=> Acetate + Orthophosphate (R00317, EC 3.6.1.7). Catalysed by acylphosphatase: KPaMU14_11030.
- Acetate <=> Acetyl adenylate. ATP + Acetate <=> Diphosphate + Acetyl adenylate (R00316, EC 6.2.1.1). Catalysed by acetyl-CoA synthetase: KPaMU14_01950, KPaMU14_05175, KPaMU14_10510.
- Acetyl adenylate <=> Acetyl-CoA. Acetyl adenylate + CoA <=> AMP + Acetyl-CoA (R00236, EC 6.2.1.1). Catalysed by acetyl-CoA synthetase: KPaMU14_01950, KPaMU14_05175, KPaMU14_10510.
- Acetyl-CoA => Acetoacetyl-CoA. 2 Acetyl-CoA <=> CoA + Acetoacetyl-CoA (R00238, EC 2.3.1.9). Catalysed by acetyl-CoA C-acetyltransferase: KPaMU14_03925, KPaMU14_07495, KPaMU14_08890, KPaMU14_12245.
- Pyruvate => Oxaloacetate. ATP + Pyruvate + HCO3- <=> ADP + Orthophosphate + Oxaloacetate (R00344, EC 6.4.1.1). Catalysed by pyruvate carboxylase: KPaMU14_07645.
- Pyruvate => Acetate. Pyruvate + Ubiquinone + H2O <=> Acetate + Ubiquinol + CO2 (R03145, EC 1.2.5.1). Catalysed by pyruvate dehydrogenase (quinone): KPaMU14_09460.
- Acetyl-CoA => Malonyl-CoA. ATP + Acetyl-CoA + HCO3- <=> ADP + Orthophosphate + Malonyl-CoA (R00742, EC 6.4.1.2). Catalysed by acetyl-CoA/propionyl-CoA/long-chain acyl-CoA carboxylase, biotin carboxylase, biotin carboxyl carrier protein: KPaMU14_00160, KPaMU14_09005.
- Acetyl-CoA => alpha-Isopropylmalate. alpha-Isopropylmalate + CoA <=> Acetyl-CoA + 3-Methyl-2-oxobutanoic acid + H2O (R01213, EC 2.3.3.13). Catalysed by 2-isopropylmalate synthase: KPaMU14_05865.
- (R)-Lactate => Pyruvate. (R)-Lactate + Acceptor <=> Pyruvate + Reduced acceptor (R00297, EC 1.1.99.6). Catalysed by D-lactate dehydrogenase: KPaMU14_00325.
- Phosphoenolpyruvate => Pyruvate. Nucleoside triphosphate + Pyruvate <=> NDP + Phosphoenolpyruvate (R02320, EC 2.7.1.40). Catalysed by pyruvate kinase: KPaMU14_06010.
- Oxaloacetate <=> Phosphoenolpyruvate. GTP + Oxaloacetate <=> GDP + Phosphoenolpyruvate + CO2 (R00431, EC 4.1.1.32). Catalysed by phosphoenolpyruvate carboxykinase (GTP): KPaMU14_11075.
- Oxaloacetate <=> Phosphoenolpyruvate. ITP + Oxaloacetate <=> IDP + Phosphoenolpyruvate + CO2 (R00726, EC 4.1.1.32). Catalysed by phosphoenolpyruvate carboxykinase (GTP): KPaMU14_11075.
- (S)-Malate <=> Fumarate. (S)-Malate <=> Fumarate + H2O (R01082, EC 4.2.1.2). Catalysed by fumarate hydratase, class II: aspA (KPaMU14_09455).
- (S)-Malate <=> Oxaloacetate. (S)-Malate + FAD <=> Oxaloacetate + FADH2 (R01257, EC 1.1.5.4). Catalysed by malate dehydrogenase (quinone): KPaMU14_04345.
- (S)-Lactate => Pyruvate. (S)-Lactate + 2 Ferricytochrome c <=> Pyruvate + 2 Ferrocytochrome c + 2 H+ (R00196, EC 1.1.2.3). Catalysed by L-lactate dehydrogenase (cytochrome): KPaMU14_03790.
- (S)-Lactate <=> Pyruvate. (S)-Lactate + NAD+ <=> Pyruvate + NADH + H+ (R00703, EC 1.1.1.27). Catalysed by L-lactate dehydrogenase: KPaMU14_12135.
- Acetaldehyde <=> Acetate. Acetaldehyde + NAD+ + H2O <=> Acetate + NADH + H+ (R00710, EC 1.2.1.3). Catalysed by aldehyde dehydrogenase (NAD+): KPaMU14_05335, KPaMU14_05395.
- Acetaldehyde <=> Acetate. Acetaldehyde + NADP+ + H2O <=> Acetate + NADPH + H+ (R00711, EC 1.2.1.-). Catalysed by aldehyde dehydrogenase: KPaMU14_08950.
- Ethanol <=> Acetaldehyde. Ethanol + NAD+ <=> Acetaldehyde + NADH + H+ (R00754, EC 1.1.1.1). Catalysed by alcohol dehydrogenase, propanol-preferring: KPaMU14_08960.
- Methylglyoxal => (R)-Lactate. (R)-Lactate <=> Methylglyoxal + H2O (R09796, EC 4.2.1.130). Catalysed by D-lactate dehydratase / protein deglycase: KPaMU14_03050.

## Modules complete in this genome
- Phosphate acetyltransferase-acetate kinase pathway, acetyl-CoA => acetate (M00579)
- Pyruvate oxidation, pyruvate => acetyl-CoA (M00307)
